Peroxisome - Malurus melanocephalus (red-backed fairy wren)
KEGG pathway mmea04146
Organism: Malurus melanocephalus (red-backed fairy wren) (Eukaryotes > Animals > Birds > Passeriformes)
The steps and any description are KEGG's general ones. This genome's genes are matched to them by orthology.
Class: Cellular Processes > Transport and catabolism

Interactions and regulation (reference wiring, genes placed by orthology):
  PEX1 is linked to PEX6 (relation type not given).
  PEX6 is linked to PEX26 (relation type not given).
  PEX7 is linked to PEX5L/PEX5 (relation type not given).
  PEX5L/PEX5 is linked to PEX14 (relation type not given).
  PEX13 is linked to PEX14 (relation type not given).

Genes:
  PEX16 (130573144): peroxisomal biogenesis factor 16 [K13335]
  PEX3 (130572848): peroxisomal biogenesis factor 3 [K13336]
  ABCD3 (130577901): ATP-binding cassette sub-family D member 3 [K05677; EC 7.6.2.4]
  PEX1 (130582316): peroxisomal ATPase PEX1 isoform X1 [K13338; EC 3.6.4.-]
  PEX6 (130581315): peroxisome biogenesis factor 6 [K13339; EC 3.6.4.-]
  PEX26 (130588976): peroxisome assembly protein 26 [K13340]
  PEX7 (130581272): peroxisomal biogenesis factor 7 [K13341]
  PEX5L (130581540): PEX5-related protein isoform X1 [K13342]
  PEX5 (130574810): peroxisomal biogenesis factor 5 isoform X1 [K13342]
  PEX14 (130579286): LOW QUALITY PROTEIN: peroxisomal membrane protein PEX14 [K13343]
  PEX13 (130583254): peroxisome biogenesis factor 13 isoform X1 [K13344]
  PEX12 (130577775): peroxisome assembly protein 12 [K13345]
  PEX10 (130583435): peroxisome biogenesis factor 10 [K13346; EC 2.3.2.27]
  PEX2 (130582028): peroxisome biogenesis factor 2 [K06664; EC 2.3.2.27, 2.3.2.36]
  PXMP4 (130581203): peroxisomal membrane protein 4 [K13350]
  PEX11A (130573412): peroxisomal membrane protein 11A [K13351]
  PEX11B (130585318): peroxisomal membrane protein 11B [K13352]
  PEX11G (130585534): peroxisomal membrane protein 11C isoform X1 [K13353]
  SLC25A17 (130587912): peroxisomal membrane protein PMP34 [K13354]
  HACL1 (130573229): 2-hydroxyacyl-CoA lyase 1 [K12261; EC 4.1.2.63]
  AMACR (130572758): alpha-methylacyl-CoA racemase [K01796; EC 5.1.99.4]
  PHYH (130573769): phytanoyl-CoA dioxygenase, peroxisomal [K00477; EC 1.14.11.18]
  ACOX1 (130581079): peroxisomal acyl-coenzyme A oxidase 1 isoform X1 [K00232; EC 1.3.3.6]
  ACOX3 (130573090): peroxisomal acyl-coenzyme A oxidase 3 [K00232; EC 1.3.3.6]
  ACOX2 (130589161): peroxisomal acyl-coenzyme A oxidase 2 [K10214; EC 1.17.99.3]
  HSD17B4 (130577055): peroxisomal multifunctional enzyme type 2 [K12405; EC 1.1.1.-, 4.2.1.107, 4.2.1.119]
  SCP2 (130574056): sterol carrier protein 2 [K08764; EC 2.3.1.176]
  130580050: acyl-coenzyme A amino acid N-acyltransferase 2-like [K00659; EC 2.3.1.65, 3.1.2.27, 3.1.2.2]
  EHHADH (130581492): peroxisomal bifunctional enzyme [K07514; EC 4.2.1.17, 1.1.1.35, 5.3.3.8]
  ACAA1 (130573172): 3-ketoacyl-CoA thiolase, peroxisomal [K07513; EC 2.3.1.16]
  DECR2 (130577233): peroxisomal 2,4-dienoyl-CoA reductase [(3E)-enoyl-CoA-producing] isoform X1 [K13237; EC 1.3.1.124]
  ABCD2 (130575852): ATP-binding cassette sub-family D member 2 [K05676; EC 7.6.2.4]
  ABCD4 (130576519): lysosomal cobalamin transporter ABCD4 isoform X1 [K05678; EC 7.6.2.8]
  ACSL3 (130585397): fatty acid CoA ligase Acsl3 [K01897; EC 6.2.1.3]
  ACSL1 (130575945): long-chain-fatty-acid--CoA ligase 1 [K01897; EC 6.2.1.3]
  ACSL5 (130582098): long-chain-fatty-acid--CoA ligase 5 [K01897; EC 6.2.1.3]
  ACSL6 (130583962): long-chain-fatty-acid--CoA ligase 6 isoform X1 [K01897; EC 6.2.1.3]
  ACSL4 (130578944): long-chain-fatty-acid--CoA ligase 4 isoform X1 [K01897; EC 6.2.1.3]
  PECR (130572824): peroxisomal trans-2-enoyl-CoA reductase [K07753; EC 1.3.1.38]
  ECI2 (130575327): enoyl-CoA delta isomerase 2 isoform X1 [K13239; EC 5.3.3.8]
  NUDT13 (130582428): NAD(P)H pyrophosphatase NUDT13, mitochondrial isoform X1 [K03426; EC 3.6.1.22]
  NUDT12 (130584624): NAD-capped RNA hydrolase NUDT12 isoform X1 [K03426; EC 3.6.1.22]
  NUDT19 (130581960): acyl-coenzyme A diphosphatase NUDT19 [K13355; EC 3.6.1.77]
  ACOT8 (130573501): acyl-coenzyme A thioesterase 8 [K11992; EC 3.1.2.27]
  CRAT (130578472): carnitine O-acetyltransferase isoform X1 [K00624; EC 2.3.1.7]
  CROT (130583671): peroxisomal carnitine O-octanoyltransferase [K05940; EC 2.3.1.137]
  MLYCD (130582964): malonyl-CoA decarboxylase, mitochondrial [K01578; EC 4.1.1.9]
  GNPAT (130577918): dihydroxyacetone phosphate acyltransferase isoform X1 [K00649; EC 2.3.1.42]
  AGPS (130572198): alkyldihydroxyacetonephosphate synthase, peroxisomal isoform X1 [K00803; EC 2.5.1.26]
  130586486: fatty acyl-CoA reductase 1 [K13356; EC 1.2.1.84]
  FAR2 (130585248): fatty acyl-CoA reductase 2 [K13356; EC 1.2.1.84]
  MVK (130580505): mevalonate kinase isoform X1 [K00869; EC 2.7.1.36]
  PMVK (130583225): phosphomevalonate kinase [K13273; EC 2.7.4.2]
  AGXT (130586842): alanine--glyoxylate aminotransferase [K00830; EC 2.6.1.44, 2.6.1.45, 2.6.1.51]
  DAO (130580528): D-amino-acid oxidase [K00273; EC 1.4.3.3]
  DDO (130589048): D-aspartate oxidase isoform X1 [K00272; EC 1.4.3.1]
  IDH2 (130575814): isocitrate dehydrogenase [NADP], mitochondrial isoform X1 [K00031; EC 1.1.1.42]
  IDH1 (130586182): isocitrate dehydrogenase [NADP] cytoplasmic [K00031; EC 1.1.1.42]
  PAOX (130585749): peroxisomal N(1)-acetyl-spermine/spermidine oxidase [K00308; EC 1.5.3.13]
  PIPOX (130576974): peroxisomal sarcosine oxidase [K00306; EC 1.5.3.1, 1.5.3.7]
  HMGCLL1 (130577095): 3-hydroxymethyl-3-methylglutaryl-CoA lyase, cytoplasmic [K01640; EC 4.1.3.4]
  HMGCL (130584024): LOW QUALITY PROTEIN: hydroxymethylglutaryl-CoA lyase, mitochondrial [K01640; EC 4.1.3.4]
  HAO2 (130582281): 2-Hydroxyacid oxidase 2 [K11517; EC 1.1.3.15]
  HAO1 (130583440): 2-Hydroxyacid oxidase 1 [K11517; EC 1.1.3.15]
  CAT (130580093): catalase [K03781; EC 1.11.1.6]
  SOD1 (130574762): superoxide dismutase [Cu-Zn] [K04565; EC 1.15.1.1]
  SOD2 (130572618): superoxide dismutase [Mn], mitochondrial [K04564; EC 1.15.1.1]
  NOS2 (130581382): nitric oxide synthase, inducible [K13241; EC 1.14.13.39]
  PRDX1 (130589290): peroxiredoxin-1 [K13279; EC 1.11.1.24]
  130587701: bifunctional epoxide hydrolase 2-like [K08726; EC 3.3.2.10, 3.1.3.76]
  GSTK1 (130574822): glutathione S-transferase kappa 1 [K13299; EC 2.5.1.18]
  XDH (130578663): xanthine dehydrogenase/oxidase isoform X1 [K00106; EC 1.17.1.4, 1.17.3.2]
